Cell cycle organisation > mitosis and meiosis > meiotic recombination > meiotic crossover > RTR Holliday junction dissolution complex > topoisomerase component TOP3-alpha
Oropetium thomaeum, MapMan bin assignment (PLAZA 5.0)

Identifier: 13.3.5.5.3.2
Parent bin: Cell cycle organisation > mitosis and meiosis > meiotic recombination > meiotic crossover > RTR Holliday junction dissolution complex

Genes assigned to this bin (1):
- Ot_Chr4_g00174
